L-isoleucine biosynthesis in Syntrophus gentianae

Class: Amino-acid biosynthesis. Proteins placed by automatic annotation (unreviewed entries).

Sub-pathway: 2-oxobutanoate from pyruvate
Step 1 of 3: (R)-citramalate synthase (EC 2.3.3.21). Genes: SAMN04489760_11277 (A0A1H7XW43)
  pyruvate + acetyl-CoA + H2O = (3R)-citramalate + CoA + H(+) [RHEA:19045]

Sub-pathway: L-isoleucine from 2-oxobutanoate
Step 1 of 4: acetolactate synthase (EC 2.2.1.6). Genes: SAMN04489760_102203 (A0A1H7UYS5), SAMN04489760_102205 (A0A1H7UYZ7), SAMN04489760_102206 (A0A1H7UZK2), SAMN04489760_102204 (A0A1H7UZT6)
  2 pyruvate + H(+) = (2S)-2-acetolactate + CO2 [RHEA:25249]
Step 3 of 4: dihydroxy-acid dehydratase (EC 4.2.1.9). Genes: ilvD (SAMN04489760_102208, A0A1H7UZH9)
  (2R)-2,3-dihydroxy-3-methylbutanoate = 3-methyl-2-oxobutanoate + H2O [RHEA:24809]
  (2R,3R)-2,3-dihydroxy-3-methylpentanoate = (S)-3-methyl-2-oxopentanoate + H2O [RHEA:27694]
Step 4 of 4: branched-chain-amino-acid transaminase (EC 2.6.1.42). Genes: SAMN04489760_106136 (A0A1H7WFR1)
  L-valine + 2-oxoglutarate = 3-methyl-2-oxobutanoate + L-glutamate [RHEA:24813]
  L-leucine + 2-oxoglutarate = 4-methyl-2-oxopentanoate + L-glutamate [RHEA:18321]
  L-isoleucine + 2-oxoglutarate = (S)-3-methyl-2-oxopentanoate + L-glutamate [RHEA:24801]

Not placed at a step:
Other members. Genes: SAMN04489760_102207 (A0A1H7V0D2)
